Organism: Francisella uliginis. Proteins placed by automatic annotation (unreviewed entries).

Sub-pathway: D-glycero-alpha-D-manno-heptose 7-phosphate and D-glycero-beta-D-manno-heptose 7-phosphate from sedoheptulose 7-phosphate
Step 1 of 1: D-sedoheptulose-7-phosphate isomerase (EC 5.3.1.28). Genes: gmhA (F7310_00510, A0A1L4BQ04)
  2 D-sedoheptulose 7-phosphate = D-glycero-alpha-D-manno-heptose 7-phosphate + D-glycero-beta-D-manno-heptose 7-phosphate [RHEA:27489]

Pathway: D-glycero-D-manno-heptose 7-phosphate biosynthesis (carbohydrate biosynthesis) in Francisella uliginis.
